Organism: Paraburkholderia ribeironis. Proteins placed by automatic annotation (unreviewed entries).

Member: cysteine desulfurase (EC 2.8.1.7). Genes: iscS (BN2475_1060007, A0A1N7SNS9)
  (sulfur carrier)-H + L-cysteine = (sulfur carrier)-SH + L-alanine [RHEA:43892]

Pathway: iron-sulfur cluster biosynthesis (cofactor biosynthesis) in Paraburkholderia ribeironis.
